# Protein biosynthesis > organelle machinery > plastidial ribosome > small ribosomal subunit proteome > component psPSRP3

Organism: Selaginella moellendorffii
Source: MapMan bin assignment (PLAZA 5.0)

Genes assigned to this bin (1):
- SMO361G0307

Identifier: 17.7.2.2.23
Parent bin: Protein biosynthesis > organelle machinery > plastidial ribosome > small ribosomal subunit proteome
